Organism: Cardamine hirsuta
Source: MapMan bin assignment (PLAZA 5.0)

Genes assigned to this bin (3):
- CARHR003750
- CARHR180350
- CARHR270470

MapMan bin: Lipid metabolism > fatty acid biosynthesis > citrate shuttle > cytosolic NAD-dependent malate dehydrogenase
Identifier: 5.1.1.3
Parent bin: Lipid metabolism > fatty acid biosynthesis > citrate shuttle
